Riboflavin biosynthesis in Pseudaminobacter salicylatoxidans

Class: Cofactor biosynthesis. Proteins placed by automatic annotation (unreviewed entries).

Sub-pathway: 2-hydroxy-3-oxobutyl phosphate from D-ribulose 5-phosphate
Step 1 of 1: 3,4-dihydroxy-2-butanone-4-phosphate synthase (EC 4.1.99.12). Genes: ribB (C7441_103296, A0A316CBJ8)
  D-ribulose 5-phosphate = (2S)-2-hydroxy-3-oxobutyl phosphate + formate + H(+) [RHEA:18457]

Sub-pathway: 5-amino-6-(D-ribitylamino)uracil from GTP
Step 2 of 4: diaminohydroxyphosphoribosylaminopyrimidine deaminase (EC 3.5.4.26); 5-amino-6-(5-phosphoribosylamino)uracil reductase (EC 1.1.1.193). Genes: C7441_11861 (A0A316BT91)
  2,5-diamino-6-hydroxy-4-(5-phosphoribosylamino)-pyrimidine + H2O + H(+) = 5-amino-6-(5-phospho-D-ribosylamino)uracil + NH4(+) [RHEA:21868]
  5-amino-6-(5-phospho-D-ribitylamino)uracil + NADP(+) = 5-amino-6-(5-phospho-D-ribosylamino)uracil + NADPH + H(+) [RHEA:17845]

Sub-pathway: riboflavin from 2-hydroxy-3-oxobutyl phosphate and 5-amino-6-(D-ribitylamino)uracil
Step 1 of 2: 6,7-dimethyl-8-ribityllumazine synthase (EC 2.5.1.78). Genes: ribH (C7441_11858, A0A316BSX6), ribH (C7441_1072, A0A316CNV4)
  (2S)-2-hydroxy-3-oxobutyl phosphate + 5-amino-6-(D-ribitylamino)uracil = 6,7-dimethyl-8-(1-D-ribityl)lumazine + phosphate + 2 H2O + H(+) [RHEA:26152]
